L-homocysteine biosynthesis in Dermacoccus nishinomiyaensis

Class: Amino-acid biosynthesis. Proteins placed by automatic annotation (unreviewed entries).

Sub-pathway: L-homocysteine from S-adenosyl-L-homocysteine
Step 1 of 1: adenosylhomocysteinase (EC 3.13.2.1). Genes: ahcY (HX89_10185, A0A075JGB4)
  S-adenosyl-L-homocysteine + H2O = L-homocysteine + adenosine [RHEA:21708]
